Pathway: Tropane, piperidine and pyridine alkaloid biosynthesis - Quercus suber (cork oak)
KEGG pathway qsu00960
Organism: Quercus suber (cork oak) (Eukaryotes > Plants > Eudicots > Beech family)
Genes are placed on KEGG's reference pathway by orthology. The organism may not use every step.
Class: Metabolism > Biosynthesis of other secondary metabolites

[Reactions]
* Cadaverine => 5-Aminopentanal. Cadaverine + H2O + Oxygen <=> 5-Aminopentanal + Ammonia + Hydrogen peroxide (R06740, EC 1.4.3.21). Catalysed by primary-amine oxidase: 112025247, 112010724, 112041043, 112022372, 112020846, 112026714, 112035661, 112038115, 112038121.
* L-Phenylalanine <=> Phenylpyruvate. L-Phenylalanine + 2-Oxoglutarate <=> Phenylpyruvate + L-Glutamate (R00694, EC 2.6.1.1, 2.6.1.5, 2.6.1.9). Catalysed by aspartate aminotransferase, chloroplastic: 111996266; tyrosine aminotransferase: 112000313, 112001678, 112013265, 112013270; histidinol-phosphate aminotransferase: 111988574, 111984644; aspartate aminotransferase, cytoplasmic: 112015329; aspartate aminotransferase, mitochondrial: 111995857, 112034161, 111990388; bifunctional aspartate aminotransferase and glutamate/aspartate-prephenate aminotransferase: 111986756, 112024944.
* N-Methylputrescine => 1-Methylpyrrolinium. N-Methylputrescine + Oxygen + H+ <=> 1-Methylpyrrolinium + Hydrogen peroxide + Ammonia (R04027, EC 1.4.3.21). Catalysed by primary-amine oxidase: 112025247, 112010724, 112041043, 112022372, 112020846, 112026714, 112035661, 112038115, 112038121.
* Tropinone => Tropine. Tropine + NADP+ <=> Tropinone + NADPH + H+ (R02832, EC 1.1.1.206). Catalysed by tropinone reductase I: 112025143, 112024085, 111996119, 111999094, 111999096, 112030485, 112030486, 112022373, 112022541, 112022542, 111996430, 112038885, 112030487, 112022540.

[Other genes on the map]
* 111992239: chalcone synthase-like [K00660; EC 2.3.1.74]
* 112000526: chalcone synthase-like [K00660; EC 2.3.1.74]
* 112012479: chalcone synthase-like [K00660; EC 2.3.1.74]
* 112012481: chalcone synthase-like [K00660; EC 2.3.1.74]
* 112027584: chalcone synthase-like [K00660; EC 2.3.1.74]
* 111996007: chalcone synthase [K00660; EC 2.3.1.74]
* 112025740: chalcone synthase 1 [K00660; EC 2.3.1.74]
